A KEGG organism pathway
Organism: Sphingomonas panacis (Prokaryotes > Bacteria > Alphaproteobacteria > Sphingomonas)
Projected from a reference pathway through KEGG orthologs, so not all of it need apply to this organism.

[Reaction sequence 1]
(1) Palmitoyl-CoA => trans-Hexadec-2-enoyl-CoA. Palmitoyl-CoA + FAD <=> trans-Hexadec-2-enoyl-CoA + FADH2 (R01279, EC 1.3.8.7). Catalysed by acyl-CoA dehydrogenase: AWL63_00490, AWL63_00575, AWL63_04185, AWL63_19800, AWL63_19905.
(2) trans-Hexadec-2-enoyl-CoA <=> (S)-3-Hydroxyhexadecanoyl-CoA. (S)-3-Hydroxyhexadecanoyl-CoA <=> trans-Hexadec-2-enoyl-CoA + H2O (R04738, EC 4.2.1.17). Catalysed by enoyl-CoA hydratase: AWL63_13475.
(3) (S)-3-Hydroxyhexadecanoyl-CoA <=> 3-Oxopalmitoyl-CoA. (S)-3-Hydroxyhexadecanoyl-CoA + NAD+ <=> 3-Oxopalmitoyl-CoA + NADH + H+ (R04737, EC 1.1.1.35). Catalysed by 3-hydroxyacyl-CoA dehydrogenase: AWL63_00460, AWL63_04175, AWL63_04265, AWL63_16360, AWL63_23835, AWL63_24090.
(4) 3-Oxopalmitoyl-CoA <=> Tetradecanoyl-CoA + Acetyl-CoA. Tetradecanoyl-CoA + Acetyl-CoA <=> CoA + 3-Oxopalmitoyl-CoA (R03991, EC 2.3.1.16). Catalysed by acetyl-CoA acyltransferase: AWL63_03460, AWL63_04215, AWL63_16365, AWL63_24085.
(5) Tetradecanoyl-CoA => trans-Tetradec-2-enoyl-CoA. Tetradecanoyl-CoA + FAD <=> trans-Tetradec-2-enoyl-CoA + FADH2 (R03990, EC 1.3.8.7). Catalysed by acyl-CoA dehydrogenase: AWL63_00490, AWL63_00575, AWL63_04185, AWL63_19800, AWL63_19905.
(6) trans-Tetradec-2-enoyl-CoA <=> (S)-3-Hydroxytetradecanoyl-CoA. (S)-3-Hydroxytetradecanoyl-CoA <=> trans-Tetradec-2-enoyl-CoA + H2O (R04740, EC 4.2.1.17). Catalysed by enoyl-CoA hydratase: AWL63_13475.
(7) (S)-3-Hydroxytetradecanoyl-CoA <=> 3-Oxotetradecanoyl-CoA. (S)-3-Hydroxytetradecanoyl-CoA + NAD+ <=> 3-Oxotetradecanoyl-CoA + NADH (R04739, EC 1.1.1.35). Catalysed by 3-hydroxyacyl-CoA dehydrogenase: AWL63_00460, AWL63_04175, AWL63_04265, AWL63_16360, AWL63_23835, AWL63_24090.
(8) 3-Oxotetradecanoyl-CoA <=> Lauroyl-CoA + Acetyl-CoA. Lauroyl-CoA + Acetyl-CoA <=> CoA + 3-Oxotetradecanoyl-CoA (R03858, EC 2.3.1.16). Catalysed by acetyl-CoA acyltransferase: AWL63_03460, AWL63_04215, AWL63_16365, AWL63_24085.
(9) Lauroyl-CoA => 2-trans-Dodecenoyl-CoA. Lauroyl-CoA + FAD <=> 2-trans-Dodecenoyl-CoA + FADH2 (R03857, EC 1.3.8.7). Catalysed by acyl-CoA dehydrogenase: AWL63_00490, AWL63_00575, AWL63_04185, AWL63_19800, AWL63_19905.
(10) 2-trans-Dodecenoyl-CoA <=> (S)-3-Hydroxydodecanoyl-CoA. (S)-3-Hydroxydodecanoyl-CoA <=> 2-trans-Dodecenoyl-CoA + H2O (R04170, EC 4.2.1.17). Catalysed by enoyl-CoA hydratase: AWL63_13475.
(11) (S)-3-Hydroxydodecanoyl-CoA <=> 3-Oxododecanoyl-CoA. (S)-3-Hydroxydodecanoyl-CoA + NAD+ <=> 3-Oxododecanoyl-CoA + NADH + H+ (R04741, EC 1.1.1.35). Catalysed by 3-hydroxyacyl-CoA dehydrogenase: AWL63_00460, AWL63_04175, AWL63_04265, AWL63_16360, AWL63_23835, AWL63_24090.
(12) 3-Oxododecanoyl-CoA <=> Decanoyl-CoA + Acetyl-CoA. Decanoyl-CoA + Acetyl-CoA <=> CoA + 3-Oxododecanoyl-CoA (R04742, EC 2.3.1.16). Catalysed by acetyl-CoA acyltransferase: AWL63_03460, AWL63_04215, AWL63_16365, AWL63_24085.
(13) Decanoyl-CoA => trans-Dec-2-enoyl-CoA. Decanoyl-CoA + FAD <=> trans-Dec-2-enoyl-CoA + FADH2 (R04754, EC 1.3.8.7). Catalysed by acyl-CoA dehydrogenase: AWL63_00490, AWL63_00575, AWL63_04185, AWL63_19800, AWL63_19905.
(14) trans-Dec-2-enoyl-CoA <=> (S)-Hydroxydecanoyl-CoA. (S)-Hydroxydecanoyl-CoA <=> trans-Dec-2-enoyl-CoA + H2O (R04744, EC 4.2.1.17). Catalysed by enoyl-CoA hydratase: AWL63_13475.
(15) (S)-Hydroxydecanoyl-CoA <=> 3-Oxodecanoyl-CoA. (S)-Hydroxydecanoyl-CoA + NAD+ <=> 3-Oxodecanoyl-CoA + NADH + H+ (R04743, EC 1.1.1.35). Catalysed by 3-hydroxyacyl-CoA dehydrogenase: AWL63_00460, AWL63_04175, AWL63_04265, AWL63_16360, AWL63_23835, AWL63_24090.
(16) 3-Oxodecanoyl-CoA <=> Octanoyl-CoA + Acetyl-CoA. Octanoyl-CoA + Acetyl-CoA <=> CoA + 3-Oxodecanoyl-CoA (R03778, EC 2.3.1.16). Catalysed by acetyl-CoA acyltransferase: AWL63_03460, AWL63_04215, AWL63_16365, AWL63_24085.
(17) Octanoyl-CoA => trans-Oct-2-enoyl-CoA. Octanoyl-CoA + FAD <=> trans-Oct-2-enoyl-CoA + FADH2 (R03777, EC 1.3.8.7). Catalysed by acyl-CoA dehydrogenase: AWL63_00490, AWL63_00575, AWL63_04185, AWL63_19800, AWL63_19905.
(18) trans-Oct-2-enoyl-CoA <=> (S)-3-Hydroxyoctanoyl-CoA. (S)-3-Hydroxyoctanoyl-CoA <=> trans-Oct-2-enoyl-CoA + H2O (R04746, EC 4.2.1.17). Catalysed by enoyl-CoA hydratase: AWL63_13475.
(19) (S)-3-Hydroxyoctanoyl-CoA <=> 3-Oxooctanoyl-CoA. (S)-3-Hydroxyoctanoyl-CoA + NAD+ <=> 3-Oxooctanoyl-CoA + NADH + H+ (R04745, EC 1.1.1.35). Catalysed by 3-hydroxyacyl-CoA dehydrogenase: AWL63_00460, AWL63_04175, AWL63_04265, AWL63_16360, AWL63_23835, AWL63_24090.
(20) 3-Oxooctanoyl-CoA <=> Hexanoyl-CoA + Acetyl-CoA. Hexanoyl-CoA + Acetyl-CoA <=> CoA + 3-Oxooctanoyl-CoA (R04747, EC 2.3.1.16). Catalysed by acetyl-CoA acyltransferase: AWL63_03460, AWL63_04215, AWL63_16365, AWL63_24085.
(21) Hexanoyl-CoA => trans-Hex-2-enoyl-CoA. Hexanoyl-CoA + FAD <=> trans-Hex-2-enoyl-CoA + FADH2 (R04751, EC 1.3.8.7). Catalysed by acyl-CoA dehydrogenase: AWL63_00490, AWL63_00575, AWL63_04185, AWL63_19800, AWL63_19905.
(22) trans-Hex-2-enoyl-CoA <=> (S)-Hydroxyhexanoyl-CoA. (S)-Hydroxyhexanoyl-CoA <=> trans-Hex-2-enoyl-CoA + H2O (R04749, EC 4.2.1.17). Catalysed by enoyl-CoA hydratase: AWL63_13475.
(23) (S)-Hydroxyhexanoyl-CoA <=> 3-Oxohexanoyl-CoA. (S)-Hydroxyhexanoyl-CoA + NAD+ <=> 3-Oxohexanoyl-CoA + NADH + H+ (R04748, EC 1.1.1.35). Catalysed by 3-hydroxyacyl-CoA dehydrogenase: AWL63_00460, AWL63_04175, AWL63_04265, AWL63_16360, AWL63_23835, AWL63_24090.
(24) 3-Oxohexanoyl-CoA <=> Butanoyl-CoA + Acetyl-CoA. Acetyl-CoA + Butanoyl-CoA <=> CoA + 3-Oxohexanoyl-CoA (R01177, EC 2.3.1.16, 2.3.1.9). Catalysed by acetyl-CoA C-acetyltransferase: AWL63_00520, AWL63_03460, AWL63_03485, AWL63_04155, AWL63_04215, AWL63_04345, AWL63_05325, AWL63_12035, AWL63_19840, AWL63_23750, AWL63_23850; acetyl-CoA acyltransferase: AWL63_03460, AWL63_04215, AWL63_16365, AWL63_24085.
(25) Butanoyl-CoA => Crotonoyl-CoA. Butanoyl-CoA + FAD <=> FADH2 + Crotonoyl-CoA (R01175, EC 1.3.8.7). Catalysed by acyl-CoA dehydrogenase: AWL63_00490, AWL63_00575, AWL63_04185, AWL63_19800, AWL63_19905.
(26) Crotonoyl-CoA <=> (S)-3-Hydroxybutanoyl-CoA. (S)-3-Hydroxybutanoyl-CoA <=> Crotonoyl-CoA + H2O (R03026, EC 4.2.1.17). Catalysed by enoyl-CoA hydratase: AWL63_13475.
(27) (S)-3-Hydroxybutanoyl-CoA <=> Acetoacetyl-CoA. (S)-3-Hydroxybutanoyl-CoA + NAD+ <=> Acetoacetyl-CoA + NADH + H+ (R01975, EC 1.1.1.35). Catalysed by 3-hydroxyacyl-CoA dehydrogenase: AWL63_00460, AWL63_04175, AWL63_04265, AWL63_16360, AWL63_23835, AWL63_24090.
(28) Acetoacetyl-CoA <=> Acetyl-CoA. 2 Acetyl-CoA <=> CoA + Acetoacetyl-CoA (R00238, EC 2.3.1.16, 2.3.1.9). Catalysed by acetyl-CoA C-acetyltransferase: AWL63_00520, AWL63_03460, AWL63_03485, AWL63_04155, AWL63_04215, AWL63_04345, AWL63_05325, AWL63_12035, AWL63_19840, AWL63_23750, AWL63_23850; acetyl-CoA acyltransferase: AWL63_03460, AWL63_04215, AWL63_16365, AWL63_24085.

[Further reactions]
- Hexadecanoic acid <=> Palmitoyl-CoA. ATP + Hexadecanoic acid + CoA <=> AMP + Palmitoyl-CoA + Diphosphate (R01280, EC 6.2.1.3). Catalysed by long-chain-fatty-acid---CoA ligase: AWL63_02350, AWL63_04125, AWL63_16380.
- Acyl-carrier protein + Long-chain fatty acid <=> Long-chain acyl-[acyl-carrier protein]. ATP + Long-chain fatty acid + Acyl-carrier protein <=> AMP + Diphosphate + Long-chain acyl-[acyl-carrier protein] (R01406, EC 6.2.1.20). Catalysed by acyl-[acyl-carrier-protein]-phospholipid O-acyltransferase / long-chain-fatty-acid--[acyl-carrier-protein] ligase: AWL63_09535.
- Glutaryl-CoA => Crotonoyl-CoA. Glutaryl-CoA + FAD <=> FADH2 + Crotonoyl-CoA + CO2 (R02487, EC 1.3.8.6). Catalysed by glutaryl-CoA dehydrogenase: AWL63_12595.
- Primary alcohol <=> Aldehyde. Primary alcohol + NAD+ <=> Aldehyde + NADH + H+ (R00623, EC 1.1.1.1). Catalysed by S-(hydroxymethyl)glutathione dehydrogenase / alcohol dehydrogenase: AWL63_21985; alcohol dehydrogenase, propanol-preferring: AWL63_03300, AWL63_03400, AWL63_11005, AWL63_22970, AWL63_23065.
- Oxidized rubredoxin => Reduced rubredoxin. 2 Reduced rubredoxin + NAD+ + H+ <=> 2 Oxidized rubredoxin + NADH (R02000, EC 1.18.1.3). Catalysed by 3-phenylpropionate/trans-cinnamate dioxygenase ferredoxin reductase component: AWL63_12555, AWL63_16130.

[Compounds on the reference map, across all species]
CoA; Acetyl-CoA; Aldehyde; Butanoyl-CoA; Palmitoyl-CoA; Fatty acid; Primary alcohol; Acyl-carrier protein; Hexadecanoic acid; Acetoacetyl-CoA; Reduced rubredoxin; Oxidized rubredoxin; Glutarate; Hexadecanal; Glutaryl-CoA; Long-chain fatty acid; 1-Hexadecanol; Crotonoyl-CoA; (S)-3-Hydroxybutanoyl-CoA; Alkane; Lauroyl-CoA; Octanoyl-CoA; Tetradecanoyl-CoA; L-Palmitoylcarnitine; 2-trans-Dodecenoyl-CoA; omega-Hydroxy fatty acid; (R)-3-Hydroxybutanoyl-CoA; alpha-Hydroxy fatty acid; (S)-3-Hydroxyhexadecanoyl-CoA; 3-Oxopalmitoyl-CoA; (S)-3-Hydroxytetradecanoyl-CoA; 3-Oxotetradecanoyl-CoA; (S)-3-Hydroxydodecanoyl-CoA; 3-Oxododecanoyl-CoA; (S)-Hydroxydecanoyl-CoA; 3-Oxodecanoyl-CoA; (S)-3-Hydroxyoctanoyl-CoA; 3-Oxooctanoyl-CoA; (S)-Hydroxyhexanoyl-CoA; 3-Oxohexanoyl-CoA; Hexanoyl-CoA; trans-Hex-2-enoyl-CoA; trans-Hexadec-2-enoyl-CoA; trans-Tetradec-2-enoyl-CoA; Decanoyl-CoA; trans-Dec-2-enoyl-CoA; trans-Oct-2-enoyl-CoA; trans,cis-Lauro-2,6-dienoyl-CoA; cis,cis-3,6-Dodecadienoyl-CoA; Long-chain acyl-[acyl-carrier protein]

Name of this pathway: Fatty acid degradation - Sphingomonas panacis
KEGG pathway span00071
Class: Metabolism > Lipid metabolism

[Modules complete in this genome]
- beta-Oxidation, acyl-CoA synthesis (M00086)
- beta-Oxidation (M00087)

[Related pathways]
- Citrate cycle (TCA cycle); Fatty acid biosynthesis; Glycerolipid metabolism; Glyoxylate and dicarboxylate metabolism; Butanoate metabolism
